MapMan bin: External stimuli response > symbiont > lipid biosynthesis > glycerol-3-phosphate acyl transferase (RAM2)
Species: Lotus japonicus
Database: MapMan bin assignment (PLAZA 5.0)
Identifier: 26.10.3.2
Parent bin: External stimuli response > symbiont > lipid biosynthesis

Genes assigned to this bin (1):
- Lj6g0021574
